Organism: Durio zibethinus
Source: MapMan bin assignment (PLAZA 5.0)

Genes assigned to this bin (9):
Duzib052G0300, Duzib132G1032, Duzib147G0910, Duzib150G0151, Duzib187G0351, Duzib187G1192, Duzib192G0940, Duzib205G0593, Duzib264G0399

MapMan bin: RNA biosynthesis > RNA polymerase II-dependent transcription > transcription co-activation > SAGA complex > SPT recruitment module > component ADA1
Identifier: 15.3.4.3.3.2
Parent bin: RNA biosynthesis > RNA polymerase II-dependent transcription > transcription co-activation > SAGA complex > SPT recruitment module
